A KEGG organism pathway
Organism: Carettochelys insculpta (pitted-shelled turtle) (Eukaryotes > Animals > Reptiles > Testudines)
The steps and any description are KEGG's general ones. This genome's genes are matched to them by orthology.
Only part of this genome's gene assignments is listed here.

Interactions and regulation (reference wiring, genes placed by orthology):
GNAS activates ADCY1 group (ADCY1, ADCY2, ADCY3, ADCY4, ADCY5, ADCY6, ADCY7, ADCY8, ADCY9).
WNT2B group (WNT2B, WNT2, WNT4, WNT5B, WNT5A, WNT6, WNT7B, WNT7A, WNT8A, WNT10B, WNT10A, WNT11, WNT16, WNT1, 142007072 [WNT4], 142020204 [WNT11]) activates FZD2 group (FZD2, FZD3, FZD4, FZD8, FZD5, FZD6, FZD1, FZD7, FZD10, FZD9) by phosphorylation.
FZD2 group activates 142013404 [GNAQ] by phosphorylation.
142013404 [GNAQ] activates DVL2/DVL3/DVL1 by phosphorylation.
DVL2/DVL3/DVL1 inhibits GSK3B.
GSK3B inhibits CTNNB1 by phosphorylation.
CTNNB1 activates TCF7/TCF7L2/LEF1.
TCF7/TCF7L2/LEF1 induces expression of MITF.
PRKACA/PRKACB activates the complex of EP300/CREBBP + CREB1 group (CREB1, CREB3L3, CREB3L4, CREB3, CREB3L1, CREB3L2) by phosphorylation.
The complex of EP300/CREBBP + CREB1 group induces expression of MITF.
KITLG activates KIT.
KIT activates HRAS group (HRAS, KRAS, NRAS, 142024355 [KRAS]).
HRAS group activates RAF1.
RAF1 activates MAP2K1/MAP2K2 by phosphorylation.
MAP2K1/MAP2K2 activates MAPK1 by phosphorylation.
MAPK1 activates MITF by phosphorylation.
MITF induces expression of TYR, TYRP1 and DCT.
GNAI3/GNAI2/GNAI1 activates PLCB4 group (PLCB4, PLCB1, PLCB2, PLCB3).
PLCB4 group is linked to CALML6 group (CALML6, CALM2, CALM1, CALML4, CALM3, 142007540 [CALM], 142010479 [CALM], 142018823 [CALM]) via Calcium cation.
PLCB4 group is linked to PRKCA/PRKCB/PRKCG via Diacylglycerol.
CALML6 group activates CAMK2B group (CAMK2B, CAMK2D, CAMK2G, CAMK2A).
PRKCA/PRKCB/PRKCG acts indirectly on PRKACA/PRKACB.
PRKCB activates TYR by phosphorylation.

Genes:
WNT2B (142002021): wingless-type MMTV integration site family, member 2 [K00182]
WNT2 (142007448): wingless-type MMTV integration site family, member 2 [K00182]
142007072: wingless-type MMTV integration site family, member 4 [K00408]
WNT4 (142025567): wingless-type MMTV integration site family, member 4 [K00408]
WNT5B (142007210): wingless-type MMTV integration site family, member 5 [K00444]
WNT5A (142018773): wingless-type MMTV integration site family, member 5 [K00444]
WNT6 (142016763): wingless-type MMTV integration site family, member 6 [K00445]
TYR (142004038): (RefSeq) tyrosinase [K00505; EC 1.14.18.1]
TYRP1 (142013047): tyrosinase-related protein 1 [K00506; EC 1.14.18.-]
WNT7B (142007139): wingless-type MMTV integration site family, member 7 [K00572]
WNT7A (142018877): wingless-type MMTV integration site family, member 7 [K00572]
WNT8A (142021132): protein Wnt-8a [K00714]
WNT10B (142003234): wingless-type MMTV integration site family, member 10 [K01357]
WNT10A (142016788): wingless-type MMTV integration site family, member 10 [K01357]
WNT11 (142003979): wingless-type MMTV integration site family, member 11 [K01384]
142020204: wingless-type MMTV integration site family, member 11 [K01384]
WNT16 (142007457): wingless-type MMTV integration site family, member 16 [K01558]
DCT (142005731): (RefSeq) L-dopachrome tautomerase [K01827; EC 5.3.3.12]
CTNNB1 (142009737): catenin beta 1 [K02105]
CALML6 (142000999): calmodulin [K02183]
142007540: calmodulin [K02183]
142010479: calmodulin [K02183]
CALM2 (142010968): calmodulin [K02183]
CALM1 (142014293): calmodulin [K02183]
142018823: calmodulin [K02183]
CALML4 (142019653): calmodulin [K02183]
CALM3 (142024362): calmodulin [K02183]
FZD2 (142002744): frizzled 2 [K02235]
FZD3 (142011640): frizzled 3 [K02329]
DVL2 (142005690): segment polarity protein dishevelled [K02353]
DVL3 (142018420): segment polarity protein dishevelled [K02353]
DVL1 (142025598): segment polarity protein dishevelled [K02353]
FZD4 (142007298): (RefSeq) frizzled-4 [K02354]
FZD8 (142008094): frizzled 5/8 [K02375]
FZD5 (142017185): frizzled 5/8 [K02375]
FZD6 (142009173): frizzled 6 [K02376]
FZD1 (142008009): frizzled 1/7 [K02432]
FZD7 (142017180): frizzled 1/7 [K02432]
TCF7 (142021376): transcription factor 7 [K02620]
PRKCA (142023402): (RefSeq) protein kinase C alpha type isoform X1 [K02677; EC 2.7.11.13]
HRAS (142014000): GTPase HRas [K02833]
FZD10 (142022738): (RefSeq) frizzled-10 [K02842]
FZD9 (142022995): (RefSeq) frizzled-9 [K02842]
GSK3B (142016535): (RefSeq) glycogen synthase kinase-3 beta isoform X1 [K03083; EC 2.7.11.26]
WNT1 (142003027): wingless-type MMTV integration site family, member 1 [K03209]
PRKACA (142002960): (RefSeq) cAMP-dependent protein kinase catalytic subunit alpha isoform X1 [K04345; EC 2.7.11.11]
PRKACB (142017429): (RefSeq) cAMP-dependent protein kinase catalytic subunit beta isoform X1 [K04345; EC 2.7.11.11]
RAF1 (142019353): (RefSeq) RAF proto-oncogene serine\/threonine-protein kinase isoform X1 [K04366; EC 2.7.11.1]
MAP2K1 (142019420): (RefSeq) dual specificity mitogen-activated protein kinase kinase 1 isoform X1 [K04368; EC 2.7.12.2]
MAP2K2 (142002179): (RefSeq) dual specificity mitogen-activated protein kinase kinase 2 [K04369; EC 2.7.12.2]
MAPK1 (142022849): (RefSeq) mitogen-activated protein kinase 1 [K04371; EC 2.7.11.24]
TCF7L2 (142015570): transcription factor 7-like 2 [K04491]
LEF1 (142012143): lymphoid enhancer-binding factor 1 [K04492]
EP300 (142021213): (RefSeq) histone acetyltransferase p300 isoform X1 [K04498; EC 2.3.1.48]
CREBBP (142021501): (RefSeq) CREB-binding protein isoform X1 [K04498; EC 2.3.1.48]
CAMK2B (142004104): (RefSeq) calcium\/calmodulin-dependent protein kinase type II subunit beta isoform X1 [K04515; EC 2.7.11.17]
CAMK2D (142012707): (RefSeq) calcium\/calmodulin-dependent protein kinase type II subunit delta isoform X1 [K04515; EC 2.7.11.17]
CAMK2G (142015865): (RefSeq) calcium\/calmodulin-dependent protein kinase type II subunit gamma isoform X1 [K04515; EC 2.7.11.17]
CAMK2A (142021165): (RefSeq) calcium\/calmodulin-dependent protein kinase type II subunit alpha [K04515; EC 2.7.11.17]
GNAI3 (142002072): guanine nucleotide-binding protein G(i) subunit alpha [K04630]
GNAI2 (142018819): guanine nucleotide-binding protein G(i) subunit alpha [K04630]
GNAI1 (142024941): guanine nucleotide-binding protein G(i) subunit alpha [K04630]
GNAS (142022363): guanine nucleotide-binding protein G(s) subunit alpha [K04632]
142013404: guanine nucleotide-binding protein G(q) subunit alpha [K04634]
KIT (142012254): (RefSeq) mast\/stem cell growth factor receptor Kit [K05091; EC 2.7.10.1]
POMC (142010633): proopiomelanocortin [K05228]
KITLG (142022351): KIT ligand [K05461]
PLCB4 (142010188): (RefSeq) 1-phosphatidylinositol 4,5-bisphosphate phosphodiesterase beta-4 isoform X1 [K05858; EC 3.1.4.11]
PLCB1 (142010842): (RefSeq) 1-phosphatidylinositol 4,5-bisphosphate phosphodiesterase beta-1 isoform X1 [K05858; EC 3.1.4.11]
PLCB2 (142015360): (RefSeq) 1-phosphatidylinositol 4,5-bisphosphate phosphodiesterase beta-2 isoform X1 [K05858; EC 3.1.4.11]
PLCB3 (142019335): (RefSeq) 1-phosphatidylinositol 4,5-bisphosphate phosphodiesterase beta-3 isoform X1 [K05858; EC 3.1.4.11]
CREB1 (142017223): cyclic AMP-responsive element-binding protein 1 [K05870]
KRAS (142018602): GTPase KRas [K07827]
142024355: GTPase KRas [K07827]
NRAS (142001792): GTPase NRas [K07828]
ADCY1 (142009672): (RefSeq) adenylate cyclase type 1 isoform X1 [K08041; EC 4.6.1.1]
ADCY2 (142009590): (RefSeq) adenylate cyclase type 2 [K08042; EC 4.6.1.1]
ADCY3 (142011633): (RefSeq) adenylate cyclase type 3 isoform X1 [K08043; EC 4.6.1.1]
ADCY4 (142004754): (RefSeq) adenylate cyclase type 4 isoform X1 [K08044; EC 4.6.1.1]
ADCY5 (142016775): (RefSeq) adenylate cyclase type 5 [K08045; EC 4.6.1.1]
ADCY6 (142002999): (RefSeq) adenylate cyclase type 6 [K08046; EC 4.6.1.1]
ADCY7 (142020752): (RefSeq) adenylate cyclase type 7 [K08047; EC 4.6.1.1]
ADCY8 (142008423): (RefSeq) adenylate cyclase type 8 [K08048; EC 4.6.1.1]
ADCY9 (142021503): (RefSeq) adenylate cyclase type 9 isoform X1 [K08049; EC 4.6.1.1]
ASIP (142022226): agouti signaling protein [K08725]
CREB3L3 (142002339): cyclic AMP-responsive element-binding protein 3 [K09048]
CREB3L4 (142003857): cyclic AMP-responsive element-binding protein 3 [K09048]
CREB3 (142013916): cyclic AMP-responsive element-binding protein 3 [K09048]
CREB3L1 (142015450): cyclic AMP-responsive element-binding protein 3 [K09048]
CREB3L2 (142019715): cyclic AMP-responsive element-binding protein 3 [K09048]
MITF (142018829): microphthalmia-associated transcription factor [K09455]
EDN1 (142008658): endothelin-1 [K16366]
PRKCB (142021842): (RefSeq) protein kinase C beta type isoform X1 [K19662; EC 2.7.11.13]
PRKCG (142024216): (RefSeq) protein kinase C gamma type isoform X1 [K19663; EC 2.7.11.13]

This pathway is Melanogenesis - Carettochelys insculpta (pitted-shelled turtle).
KEGG pathway ciz04916
Class: Organismal Systems > Endocrine system

Cutaneous melanin pigment plays a critical role in camouflage, mimicry, social communication, and protection against harmful effects of solar radiation. Melanogenesis is under complex regulatory control by multiple agents. The most important positive regulator of melanogenesis is the MC1 receptor with its ligands melanocortic peptides. MC1R activates the cyclic AMP (cAMP) response-element binding protein (CREB). Increased expression of MITF and its activation by phosphorylation (P) stimulate the transcription of tyrosinase (TYR), tyrosinase-related protein 1 (TYRP1), and dopachrome tautomerase (DCT), which produce melanin. Melanin synthesis takes place within specialized intracellular organelles named melanosomes. Melanin-containing melanosomes then move from the perinuclear region to the dendrite tips and are transferred to keratinocytes by a still not well-characterized mechanism.
